Organism: Fragaria vesca
Source: MapMan bin assignment (PLAZA 5.0)

Genes assigned to this bin (1):
- FvH4_6g52990

MapMan bin: Protein homeostasis > ubiquitin-proteasome system > ubiquitin-fold protein deconjugation > RUB deconjugation > COP9 signalosome complex > component CSN3
Identifier: 19.2.3.3.1.3
Parent bin: Protein homeostasis > ubiquitin-proteasome system > ubiquitin-fold protein deconjugation > RUB deconjugation > COP9 signalosome complex
